Taurine and hypotaurine metabolism - Flavobacteriaceae bacterium AU392
KEGG pathway fbq00430
Organism: Flavobacteriaceae bacterium AU392 (Prokaryotes > Bacteria > Bacteroidota > unclassified Flavobacteriaceae)
Genes are placed on KEGG's reference pathway by orthology. The organism may not use every step.
Class: Metabolism > Metabolism of other amino acids

Reactions:
- Taurine => 5-L-Glutamyl-taurine. (5-L-Glutamyl)-peptide + Taurine <=> Peptide + 5-L-Glutamyl-taurine (R01687, EC 2.3.2.2). Catalysed by gamma-glutamyltranspeptidase / glutathione hydrolase: ggt (D1817_10420), ggt (D1817_11420).
- L-Alanine <=> Pyruvate. L-Alanine + NAD+ + H2O <=> Pyruvate + Ammonia + NADH + H+ (R00396, EC 1.4.1.1). Catalysed by alanine dehydrogenase: D1817_08805.
